One subsystem of EMBL GEMs Pseudonocardia acaciae DSM 45401, a genome-scale metabolic model of Pseudonocardia acaciae DSM 45401: 7 reactions and 10 genes.
The model file names no subsystems; reactions are grouped by the subsystem or pathway that their identifiers have in BiGG, VMH, KEGG or MetaCyc, so a group may be only a fragment of its pathway.

- 3-(4-Hydroxyphenyl)pyruvate + O2 → CO2 + Homogentisate in the cytosol. 4 Hydroxyphenylpyruvateoxygen oxidoreductase (EC 1.13.11.27), encoded by WP_028923799.1 or WP_037070438.1.
- O2 + Homogentisate → H+ + 4 Maleylacetoacetate in the cytosol. Homogentisateoxygen 1 2 oxidoreductase  decyclizing (EC 1.13.11.5), encoded by WP_051579676.1.
- 4 Maleylacetoacetate → 4 Fumarylacetoacetate in the cytosol. Maleylacetoacetate isomerase (EC 5.2.1.2), no gene assigned.
- H2O + 4 Fumarylacetoacetate → Acetoacetate + Fumarate + H+ in the cytosol. Fumarylacetoacetase (EC 3.7.1.2), encoded by WP_028927036.1 or WP_051581062.1.
- 5-Carboxymethyl-2-hydroxymuconate → 5-Carboxy-2-oxohept-3-enedioate in the cytosol. 5 carboxymethyl 2 hydroxymuconate delta isomerase (EC 5.3.3.10), no gene assigned.
- 2-Hydroxyhepta-2-4-dienedioate ⇌ 2-Oxohept-3-ene-1,7-dioate in the cytosol. 2-hydroxyhepta-2,4-diene-1,7-dioate isomerase, encoded by WP_028921344.1 or WP_028925481.1 or WP_037064498.1.
- H2O + 2-Oxohept-3-ene-1,7-dioate → 2,4-Dihydroxyhept-2-enedioate in the cytosol. 2-oxo-hept-3-ene-1,7-dioate hydratase (EC 4.2.1.-), encoded by WP_028922828.1 or WP_028925181.1.

Genes: WP_028923799.1, WP_037070438.1, WP_028927036.1, WP_051581062.1, WP_051579676.1, WP_028921344.1, WP_028925481.1, WP_037064498.1, WP_028922828.1, WP_028925181.1

Subsystem: Tyrosine metabolism